7,8-dihydroneopterin triphosphate biosynthesis in Orbus hercynius

Class: Cofactor biosynthesis. Proteins placed by automatic annotation (unreviewed entries).

Sub-pathway: 7,8-dihydroneopterin triphosphate from GTP
Step 1 of 1: GTP cyclohydrolase I (EC 3.5.4.16). Genes: folE (DES39_0066, A0A495RH55)
  GTP + H2O = 7,8-dihydroneopterin 3'-triphosphate + formate + H(+) [RHEA:17473]
